# Ubiquinone and other terpenoid-quinone biosynthesis - Shewanella acanthi
KEGG pathway sach00130
Organism: Shewanella acanthi (Prokaryotes > Bacteria > other Gammaproteobacteria > Shewanella)
Projected from a reference pathway through KEGG orthologs, so not all of it need apply to this organism.
Only part of this genome's gene assignments is listed here.
Class: Metabolism > Metabolism of cofactors and vitamins

[Menaquinone biosynthesis, chorismate (+ polyprenyl-PP) => menaquinol (module M00116, complete in this genome)]
(1) Chorismate <=> Isochorismate. Reaction R01717.
(2) Isochorismate => 2-Succinyl-5-enolpyruvyl-6-hydroxy-3-cyclohexene-1-carboxylate. Isochorismate + 2-Oxoglutarate <=> 2-Succinyl-5-enolpyruvyl-6-hydroxy-3-cyclohexene-1-carboxylate + CO2 (R08165, EC 2.2.1.9). Catalysed by 2-succinyl-5-enolpyruvyl-6-hydroxy-3-cyclohexene-1-carboxylate synthase: menD (K0H61_16615).
(3) 2-Succinyl-5-enolpyruvyl-6-hydroxy-3-cyclohexene-1-carboxylate => (1R,6R)-6-Hydroxy-2-succinylcyclohexa-2,4-diene-1-carboxylate. 2-Succinyl-5-enolpyruvyl-6-hydroxy-3-cyclohexene-1-carboxylate <=> (1R,6R)-6-Hydroxy-2-succinylcyclohexa-2,4-diene-1-carboxylate + Pyruvate (R08166, EC 4.2.99.20). Catalysed by 2-succinyl-6-hydroxy-2,4-cyclohexadiene-1-carboxylate synthase: menH (K0H61_16620).
(4) (1R,6R)-6-Hydroxy-2-succinylcyclohexa-2,4-diene-1-carboxylate => 2-Succinylbenzoate. 2-Succinylbenzoate + H2O <=> (1R,6R)-6-Hydroxy-2-succinylcyclohexa-2,4-diene-1-carboxylate (R04031, EC 4.2.1.113). Catalysed by o-succinylbenzoate synthase: menC (K0H61_16625).
(5) 2-Succinylbenzoate => 2-Succinylbenzoyl-CoA. ATP + 2-Succinylbenzoate + CoA <=> AMP + Diphosphate + 2-Succinylbenzoyl-CoA (R04030, EC 6.2.1.26). Catalysed by o-succinylbenzoate---CoA ligase: menE (K0H61_16630).
(6) 2-Succinylbenzoyl-CoA <=> 1,4-Dihydroxy-2-naphthoyl-CoA. 2-Succinylbenzoyl-CoA <=> 1,4-Dihydroxy-2-naphthoyl-CoA + H2O (R07263, EC 4.1.3.36). Catalysed by naphthoate synthase: K0H61_17325.
(7) 1,4-Dihydroxy-2-naphthoyl-CoA => 1,4-Dihydroxy-2-naphthoate. 1,4-Dihydroxy-2-naphthoyl-CoA + H2O <=> 1,4-Dihydroxy-2-naphthoate + CoA (R07262, EC 3.1.2.28). Catalysed by 1,4-dihydroxy-2-naphthoyl-CoA hydrolase: K0H61_03800.
(8) 1,4-Dihydroxy-2-naphthoate + all-trans-Polyprenyl diphosphate => Demethylmenaquinol. Reaction R10757.
(9) Demethylmenaquinol => Menaquinol. Demethylmenaquinol + S-Adenosyl-L-methionine <=> Menaquinol + S-Adenosyl-L-homocysteine (R09736, EC 2.1.1.163). Catalysed by demethylmenaquinone methyltransferase / 2-methoxy-6-polyprenyl-1,4-benzoquinol methylase: ubiE (K0H61_15695).

[Ubiquinone biosynthesis, prokaryotes, chorismate (+ polyprenyl-PP) => ubiquinol (module M00117, complete in this genome)]
(1) Chorismate <=> 4-Hydroxybenzoate. Reaction R01302.
(2) 4-Hydroxybenzoate + all-trans-Polyprenyl diphosphate => 4-Hydroxy-3-polyprenylbenzoate. all-trans-Polyprenyl diphosphate + 4-Hydroxybenzoate <=> 4-Hydroxy-3-polyprenylbenzoate + Diphosphate (R05000, EC 2.5.1.39). Catalysed by 4-hydroxybenzoate polyprenyltransferase: ubiA (K0H61_01800).
(3) 4-Hydroxy-3-polyprenylbenzoate => 2-Polyprenylphenol. 2-Polyprenylphenol + CO2 <=> 4-Hydroxy-3-polyprenylbenzoate (R04985, EC 4.1.1.98). Catalysed by 4-hydroxy-3-polyprenylbenzoate decarboxylase: ubiD (K0H61_01875).
(4) 2-Polyprenylphenol => 2-Polyprenyl-6-hydroxyphenol. Reaction R08768.
(5) 2-Polyprenyl-6-hydroxyphenol => 2-Polyprenyl-6-methoxyphenol. 2-Polyprenyl-6-hydroxyphenol + S-Adenosyl-L-methionine <=> 2-Polyprenyl-6-methoxyphenol + S-Adenosyl-L-homocysteine (R08769, EC 2.1.1.222). Catalysed by 2-polyprenyl-6-hydroxyphenyl methylase / 3-demethylubiquinone-9 3-methyltransferase: ubiG (K0H61_09185).
(6) 2-Polyprenyl-6-methoxyphenol => 2-Methoxy-6-all-trans-polyprenyl-1,4-benzoquinol. 2-Polyprenyl-6-methoxyphenol + Oxygen <=> 2-Methoxy-6-all-trans-polyprenyl-1,4-benzoquinol + H2O (R12658, EC 1.14.13.-). Catalysed by 2-octaprenyl-6-methoxyphenol hydroxylase: ubiH (K0H61_14830).
(7) 2-Methoxy-6-all-trans-polyprenyl-1,4-benzoquinol => 5-Methoxy-2-methyl-3-(all-trans-polyprenyl)benzene-1,4-diol. S-Adenosyl-L-methionine + 2-Methoxy-6-all-trans-polyprenyl-1,4-benzoquinol <=> S-Adenosyl-L-homocysteine + 5-Methoxy-2-methyl-3-(all-trans-polyprenyl)benzene-1,4-diol (R09737, EC 2.1.1.201). Catalysed by demethylmenaquinone methyltransferase / 2-methoxy-6-polyprenyl-1,4-benzoquinol methylase: ubiE.
(8) 5-Methoxy-2-methyl-3-(all-trans-polyprenyl)benzene-1,4-diol => 3-Demethylubiquinol. Reaction R12067.
(9) 3-Demethylubiquinol => Ubiquinol. S-Adenosyl-L-methionine + 3-Demethylubiquinol <=> S-Adenosyl-L-homocysteine + Ubiquinol (R12657, EC 2.1.1.64). Catalysed by 2-polyprenyl-6-hydroxyphenyl methylase / 3-demethylubiquinone-9 3-methyltransferase: ubiG.

[Further reactions]
* 3-(4-Hydroxyphenyl)pyruvate => Homogentisate. 3-(4-Hydroxyphenyl)pyruvate + Oxygen <=> Homogentisate + CO2 (R02521, EC 1.13.11.27). Catalysed by 4-hydroxyphenylpyruvate dioxygenase: hppD (K0H61_10450).
* 2-Polyprenyl-6-methoxyphenol + Oxygen <=> 2-Polyprenyl-6-methoxy-1,4-benzoquinone + H2O (R08773, EC 1.14.13.-). Catalysed by 2-octaprenyl-6-methoxyphenol hydroxylase: ubiH.
* 2-Polyprenyl-6-methoxy-1,4-benzoquinone + S-Adenosyl-L-methionine <=> 2-Polyprenyl-3-methyl-6-methoxy-1,4-benzoquinone + S-Adenosyl-L-homocysteine (R08774). Catalysed by demethylmenaquinone methyltransferase / 2-methoxy-6-polyprenyl-1,4-benzoquinol methylase: ubiE.

[Modules complete in this genome]
* Menaquinone biosynthesis, chorismate (+ polyprenyl-PP) => menaquinol (M00116)
* Ubiquinone biosynthesis, prokaryotes, chorismate (+ polyprenyl-PP) => ubiquinol (M00117)
